A KEGG organism pathway
Organism: Bordetella bronchialis (Prokaryotes > Bacteria > Betaproteobacteria > Bordetella)
The steps and any description are KEGG's general ones. This genome's genes are matched to them by orthology.

[Reaction sequence 1]
1) L-Glutamate => N-Acetyl-L-glutamate. Acetyl-CoA + L-Glutamate <=> CoA + N-Acetyl-L-glutamate (R00259, EC 2.3.1.1). Catalysed by glutamate N-acetyltransferase / amino-acid N-acetyltransferase: BAU06_22865; amino-acid N-acetyltransferase: BAU06_16970.
2) N-Acetyl-L-glutamate => N-Acetyl-L-glutamate 5-phosphate. ATP + N-Acetyl-L-glutamate <=> ADP + N-Acetyl-L-glutamate 5-phosphate (R02649, EC 2.7.2.8). Catalysed by acetylglutamate kinase: BAU06_23955.
3) N-Acetyl-L-glutamate 5-phosphate => N-Acetyl-L-glutamate 5-semialdehyde. N-Acetyl-L-glutamate 5-semialdehyde + Orthophosphate + NADP+ <=> N-Acetyl-L-glutamate 5-phosphate + NADPH + H+ (R03443, EC 1.2.1.38). Catalysed by N-acetyl-gamma-glutamyl-phosphate reductase: BAU06_22510.
4) N-Acetyl-L-glutamate 5-semialdehyde => N-Acetylornithine. N-Acetylornithine + 2-Oxoglutarate <=> N-Acetyl-L-glutamate 5-semialdehyde + L-Glutamate (R02283, EC 2.6.1.11). Catalysed by acetylornithine/N-succinyldiaminopimelate aminotransferase: BAU06_00505.
5) N-Acetylornithine => L-Ornithine. N-Acetylornithine + H2O <=> Acetate + L-Ornithine (R00669, EC 3.5.1.16). Catalysed by acetylornithine deacetylase: BAU06_07765, BAU06_13890. Alternatively: N-Acetylornithine + L-Glutamate <=> L-Ornithine + N-Acetyl-L-glutamate (R02282, EC 2.3.1.35). Catalysed by glutamate N-acetyltransferase / amino-acid N-acetyltransferase: BAU06_22865.

[Reaction sequence 2]
1) Carbamoyl phosphate + L-Ornithine => L-Citrulline. Carbamoyl phosphate + L-Ornithine <=> Orthophosphate + L-Citrulline (R01398, EC 2.1.3.3). Catalysed by ornithine carbamoyltransferase: BAU06_16455.
2) L-Citrulline + L-Aspartate => N-(L-Arginino)succinate. ATP + L-Citrulline + L-Aspartate <=> AMP + Diphosphate + N-(L-Arginino)succinate (R01954, EC 6.3.4.5). Catalysed by argininosuccinate synthase: BAU06_16465.
3) N-(L-Arginino)succinate => L-Arginine + Fumarate. N-(L-Arginino)succinate <=> Fumarate + L-Arginine (R01086, EC 4.3.2.1). Catalysed by argininosuccinate lyase: BAU06_12395, BAU06_15080, BAU06_22300.

[Reaction sequence 3 (genes listed for only part of it)]
1) Ammonia => L-Glutamine. ATP + L-Glutamate + Ammonia <=> ADP + Orthophosphate + L-Glutamine (R00253, EC 6.3.1.2). Catalysed by glutamine synthetase: BAU06_14495, BAU06_25720.
2) L-Glutamine => Carbamoyl phosphate. 2 ATP + L-Glutamine + HCO3- + H2O <=> 2 ADP + Orthophosphate + L-Glutamate + Carbamoyl phosphate (R00575, EC 6.3.5.5). Catalysed by carbamoyl-phosphate synthase large subunit: BAU06_06190; carbamoyl-phosphate synthase small subunit: BAU06_06185.
3) Carbamoyl phosphate => L-Citrulline. Reaction R01398 (BAU06_16455), as in step 1 of reaction sequence 2.
4) L-Citrulline => N-(L-Arginino)succinate. Reaction R01954 (BAU06_16465), as in step 2 of reaction sequence 2.
5) N-(L-Arginino)succinate => L-Arginine. Reaction R01086 (BAU06_12395, BAU06_15080, BAU06_22300), as in step 3 of reaction sequence 2.
6) L-Arginine => CO2 + Ammonia. Reaction R13308. No gene is listed for this step.

[Further reactions]
- N-Acetyl-L-citrulline => L-Citrulline. N-Acetyl-L-citrulline + H2O <=> Acetate + L-Citrulline (R09107, EC 3.5.1.16). Catalysed by acetylornithine deacetylase: BAU06_07765, BAU06_13890.
- L-Arginine => L-Ornithine + Urea. L-Arginine + H2O <=> L-Ornithine + Urea (R00551, EC 3.5.3.1). Catalysed by arginase: BAU06_14705.
- L-Glutamate <=> Ammonia. L-Glutamate + NAD+ + H2O <=> 2-Oxoglutarate + Ammonia + NADH + H+ (R00243, EC 1.4.1.3). Catalysed by glutamate dehydrogenase (NAD(P)+): BAU06_14820.
- L-Glutamate <=> Ammonia. L-Glutamate + NADP+ + H2O <=> 2-Oxoglutarate + Ammonia + NADPH + H+ (R00248, EC 1.4.1.3). Catalysed by glutamate dehydrogenase (NAD(P)+): BAU06_14820.
- L-Glutamine => Ammonia. L-Glutamine + H2O <=> L-Glutamate + Ammonia (R00256, EC 6.3.5.5). Catalysed by carbamoyl-phosphate synthase large subunit: BAU06_06190; carbamoyl-phosphate synthase small subunit: BAU06_06185.
- Urea => Ammonia + HCO3-. Urea + 2 H2O <=> HCO3- + 2 Ammonia (R13420, EC 3.5.1.5). Catalysed by urease subunit alpha: BAU06_17340; urease subunit beta: BAU06_17335; urease subunit gamma: BAU06_17325.
- 2-Oxoglutarate => L-Glutamate. L-Aspartate + 2-Oxoglutarate <=> Oxaloacetate + L-Glutamate (R00355, EC 2.6.1.1). Catalysed by aspartate aminotransferase: BAU06_01985, BAU06_05805, BAU06_10970.

This pathway is Arginine biosynthesis - Bordetella bronchialis.
KEGG pathway bbro00220
Class: Metabolism > Amino acid metabolism

[Modules complete in this genome]
- Ornithine biosynthesis, glutamate => ornithine (M00028)
- Arginine biosynthesis, ornithine => arginine (M00844)
